NAD metabolism in Escherichia fergusonii ATCC 35469
Subsystem of AGORA2 Escherichia fergusonii ATCC 35469, a genome-scale metabolic model of Escherichia fergusonii ATCC 35469, version 2.01. It holds 18 reactions and 20 genes.

1. L-aspartate oxidase, EC 1.4.3.16
   L-aspartate + Water + O2 => Hydrogen peroxide + Ammonium + Oxaloacetate  (cytosol)
   Genes: g.2499.peg.3171

2. L-aspartate oxidase, EC 1.4.3.16
   L-aspartate + O2 => Hydrogen peroxide + proton + Iminoaspartate  (cytosol)
   Genes: 585054.5.487.peg

3. quinolinate synthase, EC 4.1.99.-
   Dihydroxyacetone phosphate + Iminoaspartate => 2 Water + hydrogenphosphate + quinolinate(2-)  (cytosol)
   Genes: 585054.5.2275.peg

4. Nicotinate-Nucleotide Diphosphorylase (Carboxylating), EC 2.4.2.19
   2 proton + 5-Phospho-alpha-D-ribose 1-diphosphate + quinolinate(2-) => Carbon dioxide + Nicotinate D-ribonucleotide + Diphosphate  (cytosol)
   Genes: 585054.5.135.peg

5. Nicotinate-Nucleotide Adenylyltransferase, EC 2.7.7.1, 2.7.7.18
   ATP + proton + Nicotinate D-ribonucleotide => Deamino-NAD+ + Diphosphate  (cytosol)
   Genes: 585054.5.2384.peg

6. NAD synthase (nh3), EC 6.3.1.5, 6.3.5.1
   ATP + Deamino-NAD+ + Ammonium => AMP + proton + Nicotinamide adenine dinucleotide + Diphosphate  (cytosol)
   Genes: 585054.5.1280.peg

7. Nicotinate-nucleotide dimethylbenzimidazole phosphoribosyltransferase, EC 2.4.2.21
   5,6-Dimethylbenzimidazole + Nicotinate D-ribonucleotide => N1-(5-Phospho-alpha-D-ribosyl)-5,6-dimethylbenzimidazole + proton + Nicotinate  (cytosol)

8. NAPRTase, EC 2.4.2.11
   proton + Nicotinate + 5-Phospho-alpha-D-ribose 1-diphosphate => Nicotinate D-ribonucleotide + Diphosphate  (cytosol)
   Genes: g.2499.peg.559

9. Nicotinate D-Ribonucleotide Phosphohydrolase, EC 3.1.3.-, 3.1.3.5
   Water + Nicotinate D-ribonucleotide => Nicotinate D-ribonucleoside + hydrogenphosphate  (cytosol)
   Genes: g.2499.peg.3668 or g.2499.peg.2397

10. nucleotide phosphatase, EC 2.4.2.1
   proton + Nicotinate + alpha-D-Ribose 1-phosphate <=> Nicotinate D-ribonucleoside + hydrogenphosphate  (cytosol)
   Genes: g.2499.peg.3131

11. L-aspartate oxidase, EC 1.4.3.16
   L-aspartate + FMN => Reduced FMN + proton + Iminoaspartate  (cytosol)
   Genes: 585054.5.peg.487

12. NAD Kinase, EC 2.7.1.23
   ATP + Nicotinamide adenine dinucleotide => ADP + proton + Nicotinamide adenine dinucleotide phosphate  (cytosol)
   Genes: g.2499.peg.3425

13. NAD kinase (dTTP), EC 2.7.1.23
   dTTP + Nicotinamide adenine dinucleotide => dTDP + proton + Nicotinamide adenine dinucleotide phosphate  (cytosol)
   Genes: g.2499.peg.3425

14. nicotinamide-nucleotide adenylyltransferase, EC 2.7.7.1, 2.7.7.18
   ATP + proton + NMN => Nicotinamide adenine dinucleotide + Diphosphate  (cytosol)
   Genes: (g.2499.peg.3819 or g.2499.peg.3795) or g.2499.peg.1994

15. NMN phosphatase, EC 3.1.3.2
   ADP + proton + NMN => ATP + N-Ribosylnicotinamide  (cytosol)
   Genes: (g.2499.peg.3795 or g.2499.peg.3819) or g.2499.peg.232

16. Purine-Nucleoside Phosphorylase, EC 2.4.2.-, 2.4.2.1
   hydrogenphosphate + N-Ribosylnicotinamide <=> proton + Nicotinamide + alpha-D-Ribose 1-phosphate  (cytosol)
   Genes: g.2499.peg.3131

17. nicotinamidase, EC 3.5.1.19
   Water + Nicotinamide => Nicotinate + Ammonium  (cytosol)
   Genes: g.2499.peg.154

18. NAD(P) transhydrogenase (B-specific), EC 1.6.1.1
   Nicotinamide adenine dinucleotide + Nicotinamide adenine dinucleotide phosphate - reduced <=> Nicotinamide adenine dinucleotide - reduced + Nicotinamide adenine dinucleotide phosphate  (cytosol)
   Genes: g.2499.peg.2258 or g.2499.peg.318 or g.2499.peg.392

Genes: g.2499.peg.3171, 585054.5.487.peg, 585054.5.peg.487, g.2499.peg.3425, 585054.5.1280.peg, g.2499.peg.559, g.2499.peg.3819, g.2499.peg.3795, g.2499.peg.1994, g.2499.peg.232, g.2499.peg.154, 585054.5.2384.peg, 585054.5.135.peg, g.2499.peg.3131, g.2499.peg.3668, g.2499.peg.2397, 585054.5.2275.peg, g.2499.peg.2258, g.2499.peg.318, g.2499.peg.392